Pathway: Ethylbenzene degradation - Ralstonia wenshanensis
KEGG pathway rwe00642
Organism: Ralstonia wenshanensis (Prokaryotes > Bacteria > Betaproteobacteria > Ralstonia)
Genes are placed on KEGG's reference pathway by orthology. The organism may not use every step.
Only part of this genome's gene assignments is listed here.
Class: Metabolism > Xenobiotics biodegradation and metabolism

Reactions:
Benzoylacetyl-CoA => Acetyl-CoA + Benzoyl-CoA. Benzoylacetyl-CoA + CoA <=> Benzoyl-CoA + Acetyl-CoA (R05506, EC 2.3.1.16). Catalysed by acetyl-CoA acyltransferase: KOL96_09825.
